# Teichoic acid biosynthesis - Peribacillus simplex
KEGG pathway bsj00552
Organism: Peribacillus simplex (Prokaryotes > Bacteria > Bacilli > Peribacillus)
Projected from a reference pathway through KEGG orthologs, so not all of it need apply to this organism.
Class: Metabolism > Glycan biosynthesis and metabolism

[Reactions]
di-trans,poly-cis-Undecaprenyl diphosphate => di-trans,poly-cis-Undecaprenyl phosphate. di-trans,poly-cis-Undecaprenyl diphosphate + H2O <=> di-trans,poly-cis-Undecaprenyl phosphate + Orthophosphate (R05627, EC 3.6.1.27). Catalysed by undecaprenyl-diphosphatase: UP17_22745, UP17_14060; undecaprenyl-diphosphatase: UP17_12615, UP17_19070, UP17_20360, UP17_21300.
UDP-N-acetyl-D-glucosamine + di-trans,poly-cis-Undecaprenyl phosphate => N-Acetyl-alpha-D-glucosaminyl-diphospho-ditrans,octacis-undecaprenol. UDP-N-acetyl-D-glucosamine + di-trans,poly-cis-Undecaprenyl phosphate <=> N-Acetyl-alpha-D-glucosaminyl-diphospho-ditrans,octacis-undecaprenol + UMP (R12859, EC 2.7.8.33). Catalysed by UDP-GlcNAc:undecaprenyl-phosphate/decaprenyl-phosphate GlcNAc-1-phosphate transferase: UP17_23820.
N-Acetyl-alpha-D-glucosaminyl-diphospho-ditrans,octacis-undecaprenol + UDP-N-acetyl-D-mannosamine => N-Acetyl-beta-D-mannosaminyl-(1->4)-N-acetyl-alpha-D-glucosaminyl-diphospho-ditrans,octacis-undecaprenol. UDP-N-acetyl-D-mannosamine + N-Acetyl-alpha-D-glucosaminyl-diphospho-ditrans,octacis-undecaprenol <=> N-Acetyl-beta-D-mannosaminyl-(1->4)-N-acetyl-alpha-D-glucosaminyl-diphospho-ditrans,octacis-undecaprenol + UDP (R06129, EC 2.4.1.187). Catalysed by N-acetylglucosaminyldiphosphoundecaprenol N-acetyl-beta-D-mannosaminyltransferase: UP17_23830.
N-Acetyl-beta-D-mannosaminyl-(1->4)-N-acetyl-alpha-D-glucosaminyl-diphospho-ditrans,octacis-undecaprenol + CDP-glycerol => 4-O-[(2R)-1-Glycerophospho]-N-acetyl-beta-D-mannosaminyl-(1->4)-N-acetyl-alpha-D-glucosaminyl-diphospho-ditrans,octacis-undecaprenol. CDP-glycerol + N-Acetyl-beta-D-mannosaminyl-(1->4)-N-acetyl-alpha-D-glucosaminyl-diphospho-ditrans,octacis-undecaprenol <=> CMP + 4-O-[(2R)-1-Glycerophospho]-N-acetyl-beta-D-mannosaminyl-(1->4)-N-acetyl-alpha-D-glucosaminyl-diphospho-ditrans,octacis-undecaprenol (R12860, EC 2.7.8.44). Catalysed by teichoic acid glycerol-phosphate primase: UP17_23880.
UDP-N-acetyl-alpha-D-glucosamine => UDP-2-acetamido-4-dehydro-2,6-dideoxyglucose. UDP-N-acetyl-alpha-D-glucosamine <=> UDP-2-acetamido-4-dehydro-2,6-dideoxyglucose + H2O (R10266, EC 4.2.1.135). Catalysed by UDP-N-acetylglucosamine 4,6-dehydratase: UP17_17235.
Phosphatidylglycerol + Glc2-DAG => GroP-Glc2DAG. Phosphatidylglycerol + Glc2-DAG <=> 1,2-Diacyl-sn-glycerol + GroP-Glc2DAG (R12900, EC 2.7.8.20). Catalysed by lipoteichoic acid synthase: UP17_23275, UP17_23895, UP17_16450.
Phosphatidylglycerol + GroP-Glc2DAG => Polyglycerolphosphate lipoteichoic acid. n Phosphatidylglycerol + GroP-Glc2DAG <=> n 1,2-Diacyl-sn-glycerol + Polyglycerolphosphate lipoteichoic acid (R12901). Catalysed by lipoteichoic acid synthase: UP17_23275, UP17_23895, UP17_16450.
Phosphatidylglycerol + GroP-Gal-Glc-DAG => Polyglycerolphosphate lipoteichoic acid. n Phosphatidylglycerol + GroP-Gal-Glc-DAG <=> n 1,2-Diacyl-sn-glycerol + Polyglycerolphosphate lipoteichoic acid (R12813). Catalysed by lipoteichoic acid synthase: UP17_23275, UP17_23895, UP17_16450.

[Other genes on the map]
UP17_14190: hypothetical protein [K01005; EC 2.7.8.-]
UP17_23815: transcriptional regulator [K01005; EC 2.7.8.-]
UP17_17105: trascriptional regulator [K01005; EC 2.7.8.-]
UP17_23890: trascriptional regulator [K01005; EC 2.7.8.-]
